Terpenoid backbone biosynthesis in Roseiflexus sp. RS-1
Subsystem of KBase model GCF_000016665.1, a genome-scale metabolic model of Roseiflexus sp. RS-1. It holds 10 reactions and 7 genes.
The model file names no subsystems; reactions are grouped by the subsystem or pathway that their identifiers have in BiGG, VMH, KEGG or MetaCyc, so a group may be only a fragment of its pathway.

- 2 NADPH + 2 H+ + HMG-CoA => 2 NADP + CoA + Mevalonic acid in the cytosol. (R)-Mevalonate:NADP+ oxidoreductase (CoA acylating) (EC 1.1.1.34), no gene assigned.
- ATP + Mevalonic acid <=> ADP + H+ + 5-phosphomevalonate in the cytosol. ATP:(R)-mevalonate 5-phosphotransferase (EC 2.7.1.36), encoded by ROSERS_RS11025.
- ATP + H+ + 5-phosphomevalonate => ADP + 5-diphosphomevalonate in the cytosol. ATP:(R)-5-phosphomevalonate phosphotransferase (EC 2.7.4.2), no gene assigned.
- ATP + 5-diphosphomevalonate => ADP + Phosphate + CO2 + Isopentenyldiphosphate in the cytosol. ATP:(R)-5-diphosphomevalonate carboxy-lyase (adding ATP; isopentenyl-diphosphate-forming) (EC 4.1.1.33), encoded by ROSERS_RS22100.
- Isopentenyldiphosphate + Farnesyldiphosphate => PPi + H+ + Geranylgeranyl diphosphate in the cytosol. trans,trans-Farnesyl-diphosphate:isopentenyl-diphosphate farnesyltranstransferase (EC 2.5.1.29), encoded by ROSERS_RS02730.
- Isopentenyldiphosphate <=> DMAPP in the cytosol. Isopentenyl-diphosphate delta3-delta2-isomerase (EC 5.3.3.2), encoded by ROSERS_RS12590.
- Isopentenyldiphosphate + DMAPP => PPi + H+ + Geranyldiphosphate in the cytosol. Dimethylallyl-diphosphate:isopentenyl-diphosphate (EC 2.5.1.1), encoded by ROSERS_RS02730.
- Isopentenyldiphosphate + Geranyldiphosphate => PPi + H+ + Farnesyldiphosphate in the cytosol. Geranyl-diphosphate:isopentenyl-diphosphate geranyltrans-transferase (EC 2.5.1.10), encoded by ROSERS_RS02730.
- 8 Isopentenyldiphosphate + Farnesyldiphosphate <=> 8 PPi + 8 H+ + Bactoprenyl diphosphate in the cytosol. Undecaprenyl diphosphate synthase (EC 2.5.1.31), encoded by ROSERS_RS10425 and ROSERS_RS00700 and ROSERS_RS08795.
- 3 Isopentenyldiphosphate + Farnesyldiphosphate => 3 PPi + 3 H+ + all-trans-Hexaprenyl diphosphate in the cytosol. (2E,6E)-farnesyl-diphosphate:isopentenyl-diphosphate farnesyltranstransferase (adding 3 isopentenyl units) (EC 2.5.1.83), no gene assigned.

Genes: ROSERS_RS02730, ROSERS_RS12590, ROSERS_RS22100, ROSERS_RS11025, ROSERS_RS10425, ROSERS_RS00700, ROSERS_RS08795